Pathway: Non-homologous end-joining - Pseudomonas viridiflava
KEGG pathway pvd03450
Organism: Pseudomonas viridiflava (Prokaryotes > Bacteria > other Gammaproteobacteria > Pseudomonas)
Projected from a reference pathway through KEGG orthologs, so not all of it need apply to this organism.
Only part of this genome's gene assignments is listed here.
Class: Genetic Information Processing > Replication and repair

Nonhomologous end joining (NHEJ) eliminates DNA double-strand breaks (DSBs) by direct ligation. NHEJ involves binding of the KU heterodimer to double-stranded DNA ends, recruitment of DNA-PKcs (MRX complex in yeast), processing of ends, and recruitment of the DNA ligase IV (LIG4)-XRCC4 complex, which brings about ligation. A recent study shows that bacteria accomplish NHEJ using just two proteins (Ku and DNA ligase), whereas eukaryotes require many factors. NHEJ repairs DSBs at all stages of the cell cycle, bringing about the ligation of two DNA DSBs without the need for sequence homology, and so is error-prone.

Genes:
- ligD (CFBP1590__3348): Multifunctional non-homologous end joining protein LigD [K01971; EC 6.5.1.1]
- ku (CFBP1590__3349): DNA end-binding protein Ku [K10979]
